Clusters of the STRING functional association network
Organism: Selaginella moellendorffii
Each line gives the genes, then the name.

D8QVB5_SELML, D8QVR4_SELML, D8RLX6_SELML, D8RLX9_SELML, D8RLY2_SELML, D8RNF4_SELML, D8SA84_SELML, D8SNH7_SELML, D8T677_SELML, D8T7T5_SELML, D8TB17_SELML -> Mixed, incl. Regulation of mitochondrial mRNA stability, and Thioredoxin-like fold domain-containing protein MRL7/MRL7L
D8QVR4_SELML, D8SA84_SELML, D8SNH7_SELML, D8T677_SELML, D8T7T5_SELML -> Prolycopene isomerase-like, and Amino-acid racemase activity
D8QTG4_SELML, D8QTG5_SELML, D8QXF5_SELML, D8R2X0_SELML, D8R4F8_SELML, D8RAV6_SELML, D8RB59_SELML, D8RB66_SELML, D8RB67_SELML, D8RE38_SELML, D8REZ0_SELML, D8RH94_SELML, D8RHW0_SELML, D8RPG4_SELML, D8RQ39_SELML, D8RST5_SELML, D8RWM4_SELML, D8RYG9_SELML, D8RYH0_SELML, D8RYH1_SELML, D8RYK9_SELML, D8RZI6_SELML, D8RZQ5_SELML, D8S362_SELML, D8S647_SELML, D8S6D4_SELML, D8S7J0_SELML, D8S8N3_SELML, D8SBV3_SELML, D8SBV4_SELML, D8SD00_SELML, D8SD48_SELML, D8SD51_SELML, D8SD54_SELML, D8SD58_SELML, D8SRC2_SELML, D8STZ3_SELML, D8SVY3_SELML, D8SVZ3_SELML, D8T5V1_SELML, D8T9T0_SELML, D8TAV1_SELML, D8TB40_SELML, D8TCD4_SELML, D8TDQ1_SELML, D8TDX3_SELML, D8TEI5_SELML, D8TF67_SELML -> Alpha/beta hydrolase fold-3, and Tryptophan catabolism
D8QTG4_SELML, D8QTG5_SELML, D8QXF5_SELML, D8R2X0_SELML, D8RB66_SELML, D8RH94_SELML, D8RHW0_SELML, D8RPG4_SELML, D8RQ39_SELML, D8RST5_SELML, D8RYG9_SELML, D8RYK9_SELML, D8RZI6_SELML, D8S362_SELML, D8S647_SELML, D8S6D4_SELML, D8S7J0_SELML, D8SBV3_SELML, D8SBV4_SELML, D8SRC2_SELML, D8SVY3_SELML, D8SVZ3_SELML, D8T5V1_SELML, D8T9T0_SELML, D8TAV1_SELML, D8TB40_SELML, D8TF67_SELML -> Tryptophan catabolism, and Alpha/beta hydrolase fold-3
D8QTG4_SELML, D8QTG5_SELML, D8QXF5_SELML, D8R2X0_SELML, D8RH94_SELML, D8RHW0_SELML, D8RPG4_SELML, D8RQ39_SELML, D8RST5_SELML, D8RYK9_SELML, D8RZI6_SELML, D8S362_SELML, D8S647_SELML, D8S6D4_SELML, D8S7J0_SELML, D8SBV3_SELML, D8SBV4_SELML, D8SRC2_SELML, D8SVZ3_SELML, D8T5V1_SELML, D8T9T0_SELML, D8TB40_SELML -> Tryptophan catabolism, and Putative cyclase
D8QTG5_SELML, D8QXF5_SELML, D8R2X0_SELML, D8RHW0_SELML, D8RPG4_SELML, D8RQ39_SELML, D8RYK9_SELML, D8RZI6_SELML, D8S7J0_SELML, D8SBV3_SELML, D8SBV4_SELML, D8SRC2_SELML, D8SVZ3_SELML, D8T5V1_SELML, D8T9T0_SELML, D8TB40_SELML -> Tryptophan catabolism, and Putative cyclase
D8QTG5_SELML, D8RPG4_SELML, D8RQ39_SELML, D8RYK9_SELML, D8RZI6_SELML, D8S7J0_SELML, D8SBV3_SELML, D8SBV4_SELML, D8SVZ3_SELML, D8T5V1_SELML, D8TB40_SELML -> Tryptophan catabolism, and Putative cyclase
D8RPG4_SELML, D8RYK9_SELML, D8RZI6_SELML, D8SVZ3_SELML, D8T5V1_SELML -> Tryptophan catabolism
D8QXF5_SELML, D8R2X0_SELML, D8RHW0_SELML, D8SRC2_SELML, D8T9T0_SELML -> Putative cyclase, and Tryptophan catabolism
D8QYG8_SELML, D8R2B5_SELML, D8RXY5_SELML, D8SPH1_SELML, D8TDF4_SELML -> Box C/D RNP complex, and UTP15 C terminal
D8R4F8_SELML, D8RAV6_SELML, D8RB59_SELML, D8RB67_SELML, D8RE38_SELML, D8REZ0_SELML, D8RWM4_SELML, D8RYH0_SELML, D8RYH1_SELML, D8RZQ5_SELML, D8S8N3_SELML, D8SD00_SELML, D8SD48_SELML, D8SD51_SELML, D8SD54_SELML, D8SD58_SELML, D8STZ3_SELML, D8TCD4_SELML, D8TDQ1_SELML, D8TDX3_SELML, D8TEI5_SELML -> Acetokinase family, and Alpha/beta hydrolase fold-3
D8R4F8_SELML, D8RAV6_SELML, D8RB59_SELML, D8RE38_SELML, D8REZ0_SELML, D8RWM4_SELML, D8RYH0_SELML, D8S8N3_SELML, D8SD48_SELML, D8SD51_SELML, D8SD54_SELML, D8SD58_SELML, D8STZ3_SELML, D8TCD4_SELML, D8TDX3_SELML, D8TEI5_SELML -> Mixed, incl. Acetokinase family, and Phosphate acetyl/butaryl transferase
D8RB59_SELML, D8RE38_SELML, D8REZ0_SELML, D8RWM4_SELML, D8RYH0_SELML, D8SD48_SELML, D8SD51_SELML, D8SD54_SELML, D8SD58_SELML, D8STZ3_SELML, D8TCD4_SELML -> Acetokinase family, and Phosphate acetyl/butaryl transferase
D8RE38_SELML, D8REZ0_SELML, D8SD54_SELML, D8SD58_SELML, D8STZ3_SELML -> Acetate/propionate kinase, and Phosphate acetyl/butaryl transferase
D8RB67_SELML, D8RYH1_SELML, D8RZQ5_SELML, D8SD00_SELML, D8TDQ1_SELML -> Lipase, GDXG, putative histidine active site, and N,N-dimethylaniline monooxygenase activity
YUC3-1, YUC1-1, YUC2-2, D8QZ00_SELML, D8R003_SELML, YUC1-2, YUC3-2, D8RA60_SELML, D8RB57_SELML, D8RB62_SELML, D8RE23_SELML, D8RHM3_SELML, D8RMB5_SELML, D8RR55_SELML, D8RR63_SELML, D8RTA2_SELML, YUC2, D8RX27_SELML, D8RX28_SELML, D8RYH5_SELML, D8RYH7_SELML, D8RZ15_SELML, D8S4U3_SELML, D8SCG2_SELML, D8SCZ9_SELML, D8SGP0_SELML, D8SH56_SELML, D8SLE7_SELML, D8SNC6_SELML, D8SQP5_SELML, D8SRE6_SELML, D8SU07_SELML, D8SV61_SELML, D8TG78_SELML -> Mixed, incl. Flavin monooxygenase-like, and Amidase activity
YUC3-1, YUC1-1, YUC2-2, D8QZ00_SELML, YUC1-2, YUC3-2, D8RA60_SELML, D8RHM3_SELML, D8RMB5_SELML, D8RR55_SELML, D8RR63_SELML, D8RTA2_SELML, YUC2, D8RX27_SELML, D8RX28_SELML, D8RYH5_SELML, D8RZ15_SELML, D8S4U3_SELML, D8SCG2_SELML, D8SGP0_SELML, D8SLE7_SELML, D8SNC6_SELML, D8SQP5_SELML, D8SRE6_SELML, D8SV61_SELML, D8TG78_SELML -> Flavin monooxygenase-like, and Amidase activity
YUC3-1, YUC1-1, YUC1-2, D8RHM3_SELML, YUC2, D8S4U3_SELML, D8SCG2_SELML, D8SGP0_SELML, D8SLE7_SELML, D8SNC6_SELML -> Auxin biosynthetic process
D8RHM3_SELML, YUC2, D8S4U3_SELML, D8SCG2_SELML, D8SGP0_SELML -> Methionine-oxo-acid transaminase activity, and Alliinase, C-terminal
D8QZ00_SELML, D8RA60_SELML, D8RR55_SELML, D8RR63_SELML, D8RTA2_SELML, D8RX27_SELML, D8RX28_SELML, D8RYH5_SELML, D8RZ15_SELML, D8SQP5_SELML, D8SV61_SELML -> Flavin monooxygenase FMO, and Caspase domain
D8QZ00_SELML, D8RA60_SELML, D8RR55_SELML, D8RR63_SELML, D8RZ15_SELML, D8SV61_SELML -> Flavin monooxygenase FMO, and Caspase domain
D8RB62_SELML, D8RE23_SELML, D8SCZ9_SELML, D8SH56_SELML, D8SU07_SELML -> Protease binding, and Steryl acetyl hydrolase
D8QPC7_SELML, D8QQ49_SELML, D8QQ52_SELML, D8QTH5_SELML, D8R329_SELML, D8R3V6_SELML, D8R8S7_SELML, D8R8S9_SELML, D8RAG1_SELML, D8RVQ2_SELML, D8S2F8_SELML, D8SBU3_SELML, D8SL48_SELML, D8SMF2_SELML, D8SW86_SELML, D8SYC3_SELML, D8T3V8_SELML, D8T758_SELML -> Transport inhibitor response 1 domain, and CO/COL/TOC1, conserved site
D8QPC7_SELML, D8QQ49_SELML, D8R329_SELML, D8R3V6_SELML, D8RVQ2_SELML, D8S2F8_SELML, D8SL48_SELML, D8SMF2_SELML, D8SW86_SELML, D8SYC3_SELML, D8T3V8_SELML -> Transport inhibitor response 1 domain, and Transcription factor AIB/MYC-like
D8R3V6_SELML, D8RVQ2_SELML, D8S2F8_SELML, D8SL48_SELML, D8SW86_SELML, D8T3V8_SELML -> Transcription factor AIB/MYC-like, and This short possible domain is found in a variety of plant transcription factors that contain GATA domains as well as other motifs. Although previously known as the Zim domain this is now called the tify domain after its most conserved amino acids. ...
D8QPC7_SELML, D8QQ49_SELML, D8R329_SELML, D8SMF2_SELML, D8SYC3_SELML -> Transport inhibitor response 1 domain, and Tify domain
D8QN21_SELML, D8R763_SELML, D8S8R8_SELML, D8SET2_SELML, D8SJR5_SELML, D8SMB0_SELML, D8SWZ4_SELML, D8T398_SELML, D8T4B1_SELML, D8TGF6_SELML -> Biosynthesis of maresins, and Protein polyglutamylation
D8SMB0_SELML, D8SWZ4_SELML, D8T398_SELML, D8T4B1_SELML, D8TGF6_SELML -> Protein polyglutamylation, and Centrosome cycle
D8QN70_SELML, D8QR71_SELML, D8QZH0_SELML, D8R3F3_SELML, D8R707_SELML, D8R7R5_SELML, D8RED2_SELML, D8RG26_SELML, D8RGT6_SELML, D8RHX2_SELML, D8RKK7_SELML, D8RKM6_SELML, D8RPA8_SELML, D8RTU7_SELML, D8RWE0_SELML, D8RZ13_SELML, ELIP2_2, D8S5E9_SELML, D8SH52_SELML, D8SHA6_SELML, D8SHH7_SELML, D8SI43_SELML, D8SKE6_SELML, D8SM18_SELML, D8SN48_SELML, D8SPI1_SELML, D8SR66_SELML, D8SV60_SELML, D8T0G0_SELML, D8T5B4_SELML, D8T5S2_SELML, D8T7N4_SELML, D8T9W9_SELML, D8TCL8_SELML -> Mixed, incl. E3 ubiquitin-protein ligase PUB22/23/24-like, and Xanthophyll metabolic process
D8QN70_SELML, D8QR71_SELML, D8QZH0_SELML, D8R3F3_SELML, D8R707_SELML, D8R7R5_SELML, D8RED2_SELML, D8RG26_SELML, D8RGT6_SELML, D8RHX2_SELML, D8RKM6_SELML, D8RPA8_SELML, D8RWE0_SELML, ELIP2_2, D8S5E9_SELML, D8SHA6_SELML, D8SHH7_SELML, D8SI43_SELML, D8SKE6_SELML, D8SM18_SELML, D8SN48_SELML, D8SPI1_SELML, D8SR66_SELML, D8T0G0_SELML, D8T5S2_SELML, D8T7N4_SELML, D8T9W9_SELML, D8TCL8_SELML -> Mostly uncharacterized, incl. ABA DEFICIENT 4-like, and Protein NEOXANTHIN-DEFICIENT 1-like
D8QN70_SELML, D8QR71_SELML, D8QZH0_SELML, D8R707_SELML, D8R7R5_SELML, D8RED2_SELML, D8RG26_SELML, D8RGT6_SELML, D8RHX2_SELML, D8RKM6_SELML, D8RPA8_SELML, D8RWE0_SELML, D8S5E9_SELML, D8SHH7_SELML, D8SKE6_SELML, D8SM18_SELML, D8SN48_SELML, D8SPI1_SELML, D8SR66_SELML, D8T0G0_SELML, D8T5S2_SELML, D8T7N4_SELML, D8T9W9_SELML -> Mostly uncharacterized, incl. ABA DEFICIENT 4-like, and Protein NEOXANTHIN-DEFICIENT 1-like
D8QN70_SELML, D8QR71_SELML, D8R707_SELML, D8R7R5_SELML, D8RED2_SELML, D8RG26_SELML, D8RGT6_SELML, D8RHX2_SELML, D8RPA8_SELML, D8S5E9_SELML, D8SHH7_SELML, D8SKE6_SELML, D8SM18_SELML, D8SN48_SELML, D8SPI1_SELML, D8SR66_SELML, D8T0G0_SELML, D8T5S2_SELML -> Mixed, incl. Protein NEOXANTHIN-DEFICIENT 1-like, and Alpha/gamma-adaptin-binding protein p34
D8R707_SELML, D8RG26_SELML, D8SKE6_SELML, D8SM18_SELML, D8SPI1_SELML, D8T0G0_SELML -> Rubredoxin domain, and Shikimate kinase
D8RED2_SELML, D8RGT6_SELML, D8RHX2_SELML, D8S5E9_SELML, D8SHH7_SELML, D8T5S2_SELML -> Protein NEOXANTHIN-DEFICIENT 1-like, and Tryptophan catabolism
D8QZH0_SELML, D8RKM6_SELML, D8RWE0_SELML, D8T7N4_SELML, D8T9W9_SELML -> ABA DEFICIENT 4-like, and Protein of unknown function DUF6737
D8R3F3_SELML, ELIP2_2, D8SHA6_SELML, D8SI43_SELML, D8TCL8_SELML -> Folate-biopterin transporter, and Response to UV-A
D8RKK7_SELML, D8RTU7_SELML, D8RZ13_SELML, D8SV60_SELML, D8T5B4_SELML -> E3 ubiquitin-protein ligase PUB22/23/24-like
D8QN99_SELML, D8QR83_SELML, D8QU47_SELML, D8QV36_SELML, D8QV38_SELML, D8QVE6_SELML, D8QVJ4_SELML, D8R2R1_SELML, D8R7Q8_SELML, D8R8V4_SELML, D8R8V5_SELML, D8REW8_SELML, D8S0A6_SELML, CKX2-2, D8S3B6_SELML, D8S7X2_SELML, D8SAE6_SELML, D8SCH6_SELML, D8SF89_SELML, D8SFA1_SELML, D8SFA5_SELML, D8SGQ3_SELML, D8SQC1_SELML, D8SRG8_SELML, D8STE9_SELML, D8TED0_SELML, D8TG79_SELML, D8TG81_SELML -> Berberine/berberine-like, and Cytokinin biosynthesis
D8QN99_SELML, D8QU47_SELML, D8QV36_SELML, D8QVE6_SELML, D8QVJ4_SELML, D8R2R1_SELML, D8R8V4_SELML, D8R8V5_SELML, D8REW8_SELML, D8S0A6_SELML, CKX2-2, D8S3B6_SELML, D8S7X2_SELML, D8SAE6_SELML, D8SCH6_SELML, D8SF89_SELML, D8SFA5_SELML, D8SGQ3_SELML, D8SQC1_SELML, D8SRG8_SELML, D8STE9_SELML, D8TG79_SELML, D8TG81_SELML -> Berberine/berberine-like, and Cytokinin biosynthesis
D8QN99_SELML, D8QV36_SELML, D8R2R1_SELML, D8R8V4_SELML, D8R8V5_SELML, D8REW8_SELML, D8S0A6_SELML, CKX2-2, D8S3B6_SELML, D8S7X2_SELML, D8SCH6_SELML, D8SF89_SELML, D8SFA5_SELML, D8SQC1_SELML, D8SRG8_SELML, D8STE9_SELML, D8TG79_SELML, D8TG81_SELML -> Mixed, incl. Berberine/berberine-like, and Cytokinin biosynthesis
